Purine metabolism in unclassified Megasphaera (metagenomic species pangenome msp_2066)
Subsystem of Gut microbiome atlas model msp_2066, a genome-scale metabolic model of unclassified Megasphaera (metagenomic species pangenome msp_2066). It holds 43 reactions.
The model file names no subsystems; reactions are grouped by the subsystem or pathway that their identifiers have in BiGG, VMH, KEGG or MetaCyc, so a group may be only a fragment of its pathway.

1. ATP phosphohydrolase (protein-secreting) (rxn00062), EC 3.6.1.3, 3.6.1.5, 3.6.1.8, 3.6.1.15, 3.6.3.1, 3.6.3.2, 3.6.3.3, 3.6.3.4, 3.6.3.5, 3.6.3.6, 3.6.3.7, 3.6.3.8, 3.6.3.9, 3.6.3.10, 3.6.3.11, 3.6.3.12, 3.6.3.14, 3.6.3.15, 3.6.3.16, 3.6.3.17, 3.6.3.18, 3.6.3.19, 3.6.3.20, 3.6.3.21, 3.6.3.22, 3.6.3.23, 3.6.3.24, 3.6.3.25, 3.6.3.26, 3.6.3.27, 3.6.3.28, 3.6.3.29, 3.6.3.30, 3.6.3.31, 3.6.3.32, 3.6.3.33, 3.6.3.34, 3.6.3.35, 3.6.3.36, 3.6.3.37, 3.6.3.38, 3.6.3.39, 3.6.3.40, 3.6.3.41, 3.6.3.42, 3.6.3.43, 3.6.3.44, 3.6.3.46, 3.6.3.47, 3.6.3.48, 3.6.3.49, 3.6.3.50, 3.6.3.51, 3.6.3.52, 3.6.3.53, 3.6.4.1, 3.6.4.2, 3.6.4.3, 3.6.4.4, 3.6.4.5, 3.6.4.6, 3.6.4.7, 3.6.4.8, 3.6.4.9, 3.6.4.10, 3.6.4.11, 3.6.1.-
   H2O + ATP => ADP + Phosphate + H+  (cytosol)

2. Adenosine 5'-monophosphate phosphohydrolase (rxn00132), EC 3.1.3.5, 3.1.3.5
   H2O + AMP => Phosphate + H+ + Adenosine  (cytosol)

3. Adenosine:orthophosphate ribosyltransferase (rxn01138), EC 2.4.2.1
   Phosphate + H+ + Adenosine <=> Adenine + Ribose 1-phosphate  (cytosol)

4. AMP:pyrophosphate phosphoribosyltransferase (rxn00139), EC 2.4.2.7, 2.4.2.8
   PRPP + Adenine => PPi + AMP  (cytosol)

5. Deoxyadenosine:orthophosphate ribosyltransferase (rxn01859), EC 2.4.2.1, 2.4.2.4
   Phosphate + H+ + Deoxyadenosine <=> Adenine + deoxyribose-1-phosphate  (cytosol)

6. Deoxyguanosine:orthophosphate ribosyltransferase (rxn01446), EC 2.4.2.1, 2.4.2.4
   Phosphate + H+ + Deoxyguanosine <=> Guanine + deoxyribose-1-phosphate  (cytosol)

7. GMP:pyrophosphate phosphoribosyltransferase (rxn00915), EC 2.4.2.7, 2.4.2.8, 2.4.2.22
   PRPP + Guanine => PPi + GMP  (cytosol)

8. ATP:(d)GMP phosphotransferase (rxn00239), EC 2.7.4.8
   ATP + GMP <=> ADP + GDP  (cytosol)

9. Guanosine 5'-monophosphate phosphohydrolase (rxn00913), EC 3.1.3.5, 3.1.3.5
   H2O + GMP => Phosphate + H+ + Guanosine  (cytosol)

10. guanosine:orthophosphate ribosyltransferase (rxn01548), EC 2.4.2.1, 2.4.2.15
   Phosphate + H+ + Guanosine <=> Guanine + Ribose 1-phosphate  (cytosol)

11. Guanine aminohydrolase (rxn01225), EC 3.5.4.3
   H2O + H+ + Guanine => NH3 + XAN  (cytosol)

12. XMP:pyrophosphate phosphoribosyltransferase (rxn01544), EC 2.4.2.22, 2.4.2.8
   PRPP + XAN => PPi + XMP  (cytosol)

13. IMP:NAD+ oxidoreductase (rxn00834), EC 1.1.1.205
   H2O + NAD + IMP <=> NADH + H+ + XMP  (cytosol)

14. Xanthosine-5'-phosphate:ammonia ligase (AMP-forming) (rxn00916), EC 6.3.4.1, 6.3.5.2
   ATP + NH3 + XMP <=> PPi + AMP + H+ + GMP  (cytosol)

15. Xanthosine-5'-phosphate:L-glutamine amido-ligase (AMP-forming) (rxn00917), EC 6.3.5.2
   H2O + ATP + L-Glutamine + XMP => PPi + AMP + L-Glutamate + H+ + GMP  (cytosol)

16. Xanthosine 5'-phosphate phosphohydrolase (rxn01961), EC 3.1.3.5, 3.1.3.5
   H2O + XMP => Phosphate + H+ + Xanthosine  (cytosol)

17. Xanthosine:orthophosphate ribosyltransferase (rxn01649), EC 2.4.2.1
   Phosphate + H+ + Xanthosine <=> XAN + Ribose 1-phosphate  (cytosol)

18. inosine:orthophosphate ribosyltransferase (rxn01358), EC 2.4.2.1, 2.4.2.15
   Phosphate + H+ + Inosine <=> HYXN + Ribose 1-phosphate  (cytosol)

19. IMP:pyrophosphate phosphoribosyltransferase (rxn00836), EC 2.4.2.8
   PRPP + HYXN => PPi + IMP  (cytosol)

20. Inosine 5'-monophosphate phosphohydrolase (rxn00831), EC 3.1.3.5, 3.1.3.5
   H2O + IMP => Phosphate + H+ + Inosine  (cytosol)

21. IMP 1,2-hydrolase (decyclizing) (rxn00832), EC 3.5.4.10
   H2O + IMP <=> FAICAR  (cytosol)

22. IMP:L-aspartate ligase (GDP-forming) (rxn00838), EC 6.3.4.4
   GTP + L-Aspartate + IMP <=> Phosphate + GDP + 2 H+ + Adenylosuccinate  (cytosol)

23. Deoxyinosine:orthophosphate ribosyltransferase (rxn01985), EC 2.4.2.1, 2.4.2.4
   Phosphate + H+ + Deoxyinosine <=> HYXN + deoxyribose-1-phosphate  (cytosol)

24. ATP:GTP 3'-pyrophosphotransferase (rxn00303), EC 2.7.6.5
   ATP + GTP => AMP + Guanosine 5'-triphosphate,3'-diphosphate  (cytosol)

25. Guanosine 3'-diphosphate 5'-triphosphate 5'-phosphohydrolase (rxn02449), EC 3.6.1.11, 3.6.1.40
   H2O + Guanosine 5'-triphosphate,3'-diphosphate => Phosphate + H+ + Guanosine 3',5'-bis(diphosphate)  (cytosol)

26. GTP:pyruvate O2-phosphotransferase (rxn00304), EC 2.7.1.40
   GDP + Phosphoenolpyruvate => Pyruvate + GTP  (cytosol)

27. 5-Phosphoribosylamine:pyrophosphate phosphoribosyltransferase (rxn00790), EC 2.4.2.14
   H2O + L-Glutamine + PRPP => PPi + L-Glutamate + 5-Phosphoribosylamine  (cytosol)

28. 5-Phospho-D-ribosylamine:glycine ligase (ADP-forming) (rxn02895), EC 6.3.4.13
   ATP + Glycine + 5-Phosphoribosylamine => ADP + Phosphate + H+ + GAR  (cytosol)

29. 10-Formyltetrahydrofolate:5'-phosphoribosylglycinamide (rxn03004), EC 2.1.2.2
   10-Formyltetrahydrofolate + GAR => H+ + Tetrahydrofolate + N-Formyl-GAR  (cytosol)

30. 5'-Phosphoribosylformylglycinamide:L-glutamine amido-ligase (rxn03084), EC 6.3.5.3
   H2O + ATP + L-Glutamine + N-Formyl-GAR => ADP + Phosphate + L-Glutamate + H+ + 5'-Phosphoribosylformylglycinamidine  (cytosol)

31. 2-(Formamido)-N1-(5-phosphoribosyl)acetamidine cyclo-ligase (rxn02937), EC 6.3.3.1
   ATP + 5'-Phosphoribosylformylglycinamidine <=> ADP + Phosphate + H+ + AIR  (cytosol)

32. 2'-Deoxyguanosine 5'-monophosphate phosphohydrolase (rxn01445), EC 3.1.3.5, 3.1.3.5
   H2O + dGMP => Phosphate + H+ + Deoxyguanosine  (cytosol)

33. dGTP triphosphohydrolase (rxn01352), EC 3.1.5.1
   H+ + Deoxyguanosine + Triphosphate => H2O + dGTP  (cytosol)

34. ATP:(d)GMP phosphotransferase (rxn01509), EC 2.7.4.12, 2.7.4.8
   ATP + dGMP <=> ADP + dGDP  (cytosol)

35. dATP:pyruvate O2-phosphotransferase (rxn01354), EC 2.7.1.40
   Phosphoenolpyruvate + dGDP => Pyruvate + dGTP  (cytosol)

36. 2',3'-Cyclic AMP 3'-nucleotidohydrolase (rxn02521), EC 3.1.4.16
   H2O + 2',3'-Cyclic AMP => 3'-AMP  (cytosol)

37. 3'-Adenosine monophosphate phosphohydrolase (rxn01139), EC 3.1.3.6
   H2O + 3'-AMP => Phosphate + H+ + Adenosine  (cytosol)

38. 10-Formyltetrahydrofolate:5'-phosphoribosyl-5-amino-4- (rxn03137), EC 2.1.2.3
   10-Formyltetrahydrofolate + AICAR => Tetrahydrofolate + FAICAR  (cytosol)

39. 1-(5-Phosphoribosyl)-5-amino-4-carboxyimidazole:L-aspartate ligase (rxn03147), EC 6.3.2.6
   ATP + L-Aspartate + 5'-Phosphoribosyl-4-carboxy-5-aminoimidazole => ADP + Phosphate + 2 H+ + SAICAR  (cytosol)

40. 2',3'-Cyclic GMP 3'-nucleotidohydrolase (rxn03483), EC 3.1.4.16
   H2O + 2',3'-Cyclic GMP => Gp  (cytosol)

41. Guanosine 3'-phosphate phosphohydrolase (rxn01549), EC 3.1.3.6
   H2O + Gp => Phosphate + H+ + Guanosine  (cytosol)

42. 5-carboxyamino-1-(5-phospho-D-ribosyl)imidazole carboxymutase (rxn05115), EC 5.4.99.18
   5'-Phosphoribosyl-4-carboxy-5-aminoimidazole => H+ + 5-phosphoribosyl-5-carboxyaminoimidazole  (cytosol)

43. Ribonucleotide reductase: GDP (rxn05233), EC 1.17.4.1
   GDP + trdrd => H2O + dGDP + trdox  (cytosol)